1-deoxy-D-xylulose 5-phosphate biosynthesis in Nocardioides silvaticus

Class: Metabolic intermediate biosynthesis. Proteins placed by automatic annotation (unreviewed entries).

Sub-pathway: 1-deoxy-D-xylulose 5-phosphate from D-glyceraldehyde 3-phosphate and pyruvate
Step 1 of 1: 1-deoxy-D-xylulose-5-phosphate synthase (EC 2.2.1.7). Genes: dxs (DJ010_06200, A0A316TVT4)
  D-glyceraldehyde 3-phosphate + pyruvate + H(+) = 1-deoxy-D-xylulose 5-phosphate + CO2 [RHEA:12605]
